Virion - Ebolavirus, Lyssavirus and Morbillivirus - Choristoneura fumiferana (eastern spruce budworm)
KEGG pathway cfum03265
Organism: Choristoneura fumiferana (eastern spruce budworm) (Eukaryotes > Animals > Insects > Lepidoptera)
Derived from the reference map by orthology, which does not show that the pathway is active here.
Only part of this genome's gene assignments is listed here.
Class: Genetic Information Processing > Information processing in viruses

Genes
* 141429722: fasciclin-2-like isoform X1 [K06491]
